# Efferocytosis - Pseudohongiella spirulinae
KEGG pathway pspi04148
Organism: Pseudohongiella spirulinae (Prokaryotes > Bacteria > other Gammaproteobacteria > Pseudohongiella)
The steps and any description are KEGG's general ones. This genome's genes are matched to them by orthology.
Class: Cellular Processes > Transport and catabolism

Genes
PS2015_658: ornithine decarboxylase [K01581; EC 4.1.1.17]
PS2015_2316: Ubiquinol-cytochrome
